Organism: Cannabis sativa Purple Kush
Source: Csativa_pkCyc enzyme list, placed on PMN pathways by enzyme name (computationally predicted pathway/genome database)

Steps:
1. H+ + teasterone + NADPH + dioxygen => 7-oxateasterone + NADP+ + H2O (EC 1.14.13)
   no enzyme is linked to this step in the database
2. 7-oxateasterone => 7-oxatyphasterol
   no enzyme is linked to this step in the database
3. H+ + typhasterol + NADPH + dioxygen => 7-oxatyphasterol + NADP+ + H2O (EC 1.14.13)
   no enzyme is linked to this step in the database
4. campesterol => campest-4-en-3β-ol (EC 5.3.3.1)
   no enzyme is linked to this step in the database
5. campest-4-en-3β-ol + NAD+ => campest-4-en-3-one + NADH + H+ (EC 1.1.1.357)
   no enzyme is linked to this step in the database
6. H+ + campest-4-en-3-one + dioxygen + NADPH => (22α)-hydroxy-campest-4-en-3-one + H2O + NADP+ (EC 1.14.13)
   enzyme: campest-4-en-3-one hydroxylase, encoded by PK13439.1, PK25914.1, PK07198.1
7. H+ + campesterol + dioxygen + NADPH => (22α)-hydroxy-campesterol + H2O + NADP+ (EC 1.14.13)
   enzyme: campesterol,NADPH:oxygen oxidoreductase, encoded by PK13439.1, PK25914.1, PK07198.1
8. (22α)-hydroxy-campesterol + an oxidized electron carrier => (22α)-hydroxy-campest-4-en-3-one + a reduced two electron carrier (EC 1.1.99)
   no enzyme is linked to this step in the database
9. H+ + (22α)-hydroxy-campest-4-en-3-one + NADPH => (22S,24R)-22-hydroxy-5α-ergostan-3-one + NADP+ (EC 1.3.1)
   no enzyme is linked to this step in the database
   follows step 6
10. H+ + campest-4-en-3-one + NADPH => (5α)-campestan-3-one + NADP+ (EC 1.3.1)
   no enzyme is linked to this step in the database
   follows step 5
11. H+ + (5α)-campestan-3-one + dioxygen + NADPH => (22S,24R)-22-hydroxy-5α-ergostan-3-one + H2O + NADP+ (EC 1.14.13)
   no enzyme is linked to this step in the database
12. (22S,24R)-22-hydroxy-5α-ergostan-3-one + a reduced two electron carrier => 6-deoxocathasterone + an oxidized electron carrier (EC 1.1)
   no enzyme is linked to this step in the database
   follows step 9
13. (5α)-campestan-3-one + a reduced two electron carrier => campestanol + an oxidized electron carrier (EC 1.1)
   no enzyme is linked to this step in the database
   follows step 10
14. H+ + campestanol + dioxygen + NADPH => 6-deoxocathasterone + H2O + NADP+ (EC 1.14.13)
   enzyme: campestanol hydroxylase, encoded by PK13439.1, PK25914.1, PK07198.1
15. 6-deoxocathasterone + dioxygen + a reduced two electron carrier => 6-deoxoteasterone + H2O + an oxidized electron carrier (EC 1.14.99)
   enzyme: 6-deoxocathasterone hydroxylase, encoded by PK20672.1
   follows step 12
16. 6-deoxoteasterone + an oxidized electron carrier => 3-dehydro-6-deoxoteasterone + a reduced two electron carrier (EC 1.1)
   no enzyme is linked to this step in the database
17. (22S,24R)-22-hydroxy-5α-ergostan-3-one + dioxygen + NADPH + H+ => 3-dehydro-6-deoxoteasterone + NADP+ + H2O (EC 1.14.13.112)
   enzyme: (22S)-22-hydroxy-5alpha-campestan-3-one C-23 hydroxylase, encoded by PK05968.1, PK25212.1
   follows step 9
18. H+ + (22α)-hydroxy-campest-4-en-3-one + NADPH + dioxygen => (22R,23R)-22,23-dihydroxy-campest-4-en-3-one + NADP+ + H2O (EC 1.14.13)
   enzyme: (22S)-22-hydroxy-campest-4-en-3-one C-23 hydroxylase, encoded by PK05968.1, PK25212.1
   follows step 8
19. H+ + (22α)-hydroxy-campesterol + NADPH + dioxygen => (22R,23R)-22,23-dihydroxycampesterol + NADP+ + H2O (EC 1.14.13)
   enzyme: (22S)-22-hydroxy-campesterol C-23 hydroxylase, encoded by PK05968.1, PK25212.1
   follows step 7
20. (22R,23R)-22,23-dihydroxycampesterol + an oxidized electron carrier => (22R,23R)-22,23-dihydroxy-campest-4-en-3-one + a reduced two electron carrier (EC 1.1.99)
   no enzyme is linked to this step in the database
21. (22R,23R)-22,23-dihydroxy-campest-4-en-3-one + a reduced two electron carrier => 3-dehydro-6-deoxoteasterone + an oxidized electron carrier (EC 1.1)
   no enzyme is linked to this step in the database
   follows step 18
22. 3-dehydro-6-deoxoteasterone + a reduced two electron carrier => 6-deoxotyphasterol + an oxidized electron carrier (EC 1.1)
   no enzyme is linked to this step in the database
   follows step 17, 16
23. a reduced two electron carrier + (22S,24R)-22-hydroxy-5α-ergostan-3-one => 3-epi-6-deoxocathasterone + an oxidized electron carrier (EC 1.1.99)
   no enzyme is linked to this step in the database
   follows step 9
24. H+ + 3-epi-6-deoxocathasterone + NADPH + dioxygen => 6-deoxotyphasterol + NADP+ + H2O (EC 1.14.13)
   enzyme: 3-epi-6-deoxocathasterone C-23 hydroxylase, encoded by PK05968.1, PK25212.1

Genes (6): PK13439.1, PK25914.1, PK07198.1, PK20672.1, PK05968.1, PK25212.1

This is the pathway superpathway of C28 brassinosteroid biosynthesis

Identifier: PWY-6544
Sub-pathways: brassinosteroid biosynthesis II
Evidence in the reference record: experimental
References: PMID 17138693, 12529536

Summary (from the reference record of this pathway):
Brassinosteroids (BRs) are steroidal hormones that regulate the growth and development of plants. The most abundant and widely occurring BRs are C28 steroids, and among them, brassinolide (BL) is the most biologically active one. The biosynthesis pathway of BL was initially elucidated by extensive metabolic studies which suggested parallel-branched pathways, namely the early and late C-6 oxidation pathways (brassinosteroid biosynthesis I). In all plant species examined to date, the 6-deoxo intermediates are predominant indicating that the late C-6 oxidation branch is the main route. Following the identification and biochemical characterization of CYP P450s involved in BR biosynthesis, an early C-22 oxidation branch (brassinosteroid biosynthesis II) was proposed which was indicated to be the dominant route leading to BL biosynthesis. More recently, a new shortcut via C-23 hydroxylation following C-22 oxidation was demonstrated (brassinosteroid biosynthesis II). Additional modifications (for example, lactonization) of the intermediates have also been reported [PMID 18685225]. The BL biosynthesis pathway may be best represented as a grid where substantial interconnections between the different proposed routes exist [PMID 17138693, 12529536].
